A KEGG organism pathway
Organism: Pectobacterium aquaticum (Prokaryotes > Bacteria > Enterobacteria > Pectobacterium)
Projected from a reference pathway through KEGG orthologs, so not all of it need apply to this organism.

## Genes
fliE (DMB82_0008205): flagellar hook-basal body complex protein FliE [K02408]
fliF (DMB82_0008200): flagellar M-ring protein FliF [K02409]
fliG (DMB82_0008195): flagellar motor switch protein FliG [K02410]
fliH (DMB82_0008190): flagellar assembly protein FliH [K02411]
fliI (DMB82_0008185): flagellum-specific ATP synthase FliI [K02412; EC 7.4.2.8]
fliJ (DMB82_0008180): flagella biosynthesis chaperone FliJ [K02413]
DMB82_0008175: flagellar hook-length control protein FliK [K02414]
fliL (DMB82_0008170): flagellar basal body-associated protein FliL [K02415]
fliM (DMB82_0008165): flagellar motor switch protein FliM [K02416]
fliN (DMB82_0008160): flagellar motor switch protein FliN [K02417]
fliO (DMB82_0008155): flagellar biosynthetic protein FliO [K02418]
fliP (DMB82_0008150): flagellar type III secretion system pore protein FliP [K02419]
fliQ (DMB82_0008145): flagellar biosynthesis protein FliQ [K02420]
fliR (DMB82_0008140): flagellar type III secretion system protein FliR [K02421]
DMB82_0008065: flagellar protein FlhE [K03516]
DMB82_0017865: flagellar protein FlhE [K03516]
flhA (DMB82_0008060): flagellar biosynthesis protein FlhA [K02400]
flhB (DMB82_0008055): flagellar type III secretion system protein FlhB [K02401]
flgA (DMB82_0008080): flagellar basal body P-ring formation protein FlgA [K02386]
flgB (DMB82_0008085): flagellar basal body rod protein FlgB [K02387]
flgC (DMB82_0008090): flagellar basal body rod protein FlgC [K02388]
flgD (DMB82_0008095): flagellar hook assembly protein FlgD [K02389]
flgE (DMB82_0008100): flagellar hook protein FlgE [K02390]
DMB82_0008105: flagellar basal body rod protein FlgF [K02391]
flgG (DMB82_0008110): flagellar basal-body rod protein FlgG [K02392]
flgH (DMB82_0008115): flagellar basal body L-ring protein FlgH [K02393]
DMB82_0008120: flagellar basal body P-ring protein FlgI [K02394]
flgJ (DMB82_0008125): flagellar assembly peptidoglycan hydrolase FlgJ [K02395]
flgK (DMB82_0008130): flagellar hook-associated protein FlgK [K02396]
flgL (DMB82_0008135): flagellar hook-associated protein FlgL [K02397]
DMB82_0007860: flagellin [K02406]
DMB82_0008225: flagellin FliC [K02406]
DMB82_0008240: hypothetical protein [K02406]
fliD (DMB82_0008220): flagellar filament capping protein FliD [K02407]
fliS (DMB82_0008215): flagellar export chaperone FliS [K02422]
fliT (DMB82_0008210): flagella biosynthesis regulatory protein FliT [K02423]
motA (DMB82_0008010): flagellar motor stator protein MotA [K02556]
motB (DMB82_0008015): flagellar motor protein MotB [K02557]
flgM (DMB82_0008075): anti-sigma-28 factor FlgM [K02398]
flgN (DMB82_0008070): flagellar export chaperone FlgN [K02399]
DMB82_0001145: amino acid ABC transporter substrate-binding protein [K02424]
fliZ (DMB82_0008255): flagella biosynthesis regulatory protein FliZ [K02425]
rpoD (DMB82_0003415): RNA polymerase sigma factor RpoD [K03086]
flhD (DMB82_0008000): flagellar transcriptional regulator FlhD [K02403]
DMB82_0000720: flagellar transcriptional regulator FlhC [K02402]
flhC (DMB82_0008005): flagellar transcriptional regulator FlhC [K02402]
rpoN (DMB82_0001375): RNA polymerase factor sigma-54 [K03092]
DMB82_0008250: RNA polymerase sigma factor FliA [K02405]

Name of this pathway: Flagellar assembly - Pectobacterium aquaticum
KEGG pathway paqu02040
Class: Cellular Processes > Cell motility
